One subsystem of AGORA2 Anaerococcus rubeinfantis DSM 101186, a genome-scale metabolic model of Anaerococcus rubeinfantis DSM 101186, version 2.01: 3 reactions and 3 genes.

1. glutamate-1-semialdehyde aminotransferase, EC 5.4.3.8
   L-Glutamate 1-semialdehyde ⇌ 5-Amino-4-oxopentanoate  (cytosol)
   Genes: BN3265_RS08475

2. Porphobilinogen Synthase, EC 4.2.1.24
   2 5-Amino-4-oxopentanoate → 2 H2O + H+ + Porphobilinogen  (cytosol)
   Genes: BN3265_RS08480

3. Hydroxymethylbilane Synthase, EC 2.5.1.61, 4.3.1.8
   H2O + 4 Porphobilinogen → Hydroxymethylbilane + 4 Ammonium  (cytosol)
   Genes: BN3265_RS08485

Subsystem: Heme synthesis